Pathway: Steroid degradation - Acinetobacter baumannii MDR-TJ
KEGG pathway abr00984
Organism: Acinetobacter baumannii MDR-TJ (Prokaryotes > Bacteria > other Gammaproteobacteria > Acinetobacter)
The steps and any description are KEGG's general ones. This genome's genes are matched to them by orthology.
Class: Metabolism > Xenobiotics biodegradation and metabolism

Reactions:
3-[(3aS,4S,5R,7aS)-5-Hydroxy-7a-methyl-1-oxooctahydro-1H-inden-4-yl]-3-oxopropanoyl-CoA => Acetyl-CoA + (3aS,4S,5R,7aS)-5-Hydroxy-7a-methyl-1-oxooctahydro-1H-indene-4-carboxyl-CoA. 3-[(3aS,4S,5R,7aS)-5-Hydroxy-7a-methyl-1-oxooctahydro-1H-inden-4-yl]-3-oxopropanoyl-CoA + CoA <=> (3aS,4S,5R,7aS)-5-Hydroxy-7a-methyl-1-oxooctahydro-1H-indene-4-carboxyl-CoA + Acetyl-CoA (R13479, EC 2.3.1.16). Catalysed by acetyl-CoA acyltransferase: ABTJ_03470.
9-Carboxy-6-methyl-3,7-dioxononanoyl-CoA => Acetyl-CoA + 7-Carboxy-4-methyl-5-oxoheptanoyl-CoA. 9-Carboxy-6-methyl-3,7-dioxononanoyl-CoA + CoA <=> 7-Carboxy-4-methyl-5-oxoheptanoyl-CoA + Acetyl-CoA (R13483, EC 2.3.1.16). Catalysed by acetyl-CoA acyltransferase: ABTJ_03470.
(25R)-3-Oxocholest-4-en-26-oyl-CoA <=> (25S)-3-Oxocholest-4-en-26-oyl-CoA (R13462, EC 5.1.99.4). Catalysed by alpha-methylacyl-CoA racemase: ABTJ_00607.
3,24-Dioxocholest-4-en-26-oyl-CoA => Propanoyl-CoA + 3-Oxochol-4-en-24-oyl-CoA. 3,24-Dioxocholest-4-en-26-oyl-CoA + CoA <=> 3-Oxochol-4-en-24-oyl-CoA + Propanoyl-CoA (R13467, EC 2.3.1.16). Catalysed by acetyl-CoA acyltransferase: ABTJ_03470.
3,22-Dioxochol-4-en-24-oyl-CoA => Acetyl-CoA + 3-Oxopregnene-20-carboxyl-CoA. 3,22-Dioxochol-4-en-24-oyl-CoA + CoA <=> 3-Oxopregnene-20-carboxyl-CoA + Acetyl-CoA (R13471, EC 2.3.1.16). Catalysed by acetyl-CoA acyltransferase: ABTJ_03470.
